Reactions with no subsystem in Kocuria rhizophila P7 4
Subsystem of AGORA2 Kocuria rhizophila P7 4, a genome-scale metabolic model of Kocuria rhizophila P7 4, version 2.01. It holds 7 reactions and 4 genes.

- N-Hydroxy-4-acetylaminobiphenyl <=> N-Acetoxy-4-aminobiphenyl in the cytoplasm. aromatic-hydroxylamine O-acetyltransferase, encoded by GGK_RS0107205.
- L-asparagine => L-3-Cyanoalanine + H2O + H+ in the cytoplasm. L-Asparagine hydro-lyase, encoded by WP_019310143.1.
- Choline + O2 => betaine aldehyde + Hydrogen peroxide in the cytoplasm. Choline:oxygen 1-oxidoreductase, encoded by GGK_RS0106880 or WP_019310222.1.
- betaine aldehyde + H2O + O2 => glycine betaine + Hydrogen peroxide + H+ in the cytoplasm. betaine aldehyde:oxygen oxidoreductase, encoded by GGK_RS0106880 or WP_019310222.1.
- O-phosphonatoethanaminium(1-) + H2O => Ethanolamine + phosphate in the cytoplasm. Ethanolamine Phosphate Phosphatase (EC 3.1.3.75), no gene assigned.
- Urea <=> Cyanamide + H2O in the cytoplasm. Urea hydro-lyase, encoded by WP_019310143.1.
- 0.0030965 10-Formyltetrahydrofolate + 0.0030965 2-Demethylmenaquinone 8 + 0.0030965 5-Methyltetrahydrofolate + 0.0030965 acyl carrier protein + 0.025011 Peptidoglycan polymer (n subunits) + 0.0030965 Adenosylcobalamin + 0.42793 L-alanine + 0.0030965 S-Adenosyl-L-methionine + 0.2467 L-arginine + 0.20083 L-asparagine + 0.20083 L-aspartate + 40.1102 ATP + 0.0030965 calcium(2+) + 0.0030965 Chloride + 0.010648 cardiolipin (tetraoctadecanoyl, n-C18:0) + 0.010648 cardiolipin (14-methyl-hexadecanoyl, anteiso-C17) + 0.010648 cardiolipin (15-methyl-hexadecanoyl, iso-C17) + 0.0030965 CoA + 0.0030965 Co2+ + 0.084104 CTP + 0.0030965 Cu2+ + 0.076147 L-cysteine + 0.0094502 dATP + 0.022584 dCTP + 0.022584 dGTP + DNA replication + 0.0094502 dTTP + 0.0030965 FAD + 0.0030965 Fe2+ + 0.0030965 Fe3+ + 0.21909 L-glutamine + 0.21909 L-glutamate + 0.50987 Glycine + 0.001806 glycerol teichoic acid (n=45), linked, unsubstituted + 0.001806 glycerol teichoic acid (n=45), linked, D-ala substituted + 0.001806 glycerol teichoic acid (n=45), linked, glucose substituted + 0.0030965 Reduced glutathione + 0.13541 GTP + 35.5403 H2O + 0.079264 L-histidine + 0.2418 L-isoleucine + 0.0030965 potassium + 0.37539 L-leucine + 0.28544 L-lysine + 0.1278 L-methionine + 0.0030965 magnesium + 0.0030965 Mn2+ + 0.0030965 Menaquinone 8 + 0.0030965 NAD+ + 0.0030965 NADP+ + 0.010648 phosphatidylethanolamine (dioctadecanoyl, n-C18:0) + 0.010648 Phosphatidylethanolamine (14-methyl-hexadecanoyl, anteiso-C17) + 0.010648 Phosphatidylethanolamine (15-methyl-hexadecanoyl, iso-C17) + 0.010648 Phosphatidylglycerol (dioctadecanoyl, n-C18:0) + 0.010648 Phosphatidylglycerol (14-methyl-hexadecanoyl, anteiso-C17) + 0.010648 Phosphatidylglycerol (15-methyl-hexadecanoyl, iso-C17) + 0.15452 L-phenylalanine + 0.0030965 Protoheme + 0.18435 L-proline + Protein biosynthesis + 0.0030965 Putrescine + 0.0030965 Pyridoxal 5-phosphate + 0.0030965 Ubiquinone-8 + 0.0030965 Riboflavin + RNA transcription + 0.17946 L-serine + 0.0030965 Siroheme + 0.0030965 sulfate + 0.0030965 Spermidine + 0.001885 minor teichoic acid (acetylgalactosamine glucose phosphate, n=30) + 0.0030965 5,6,7,8-Tetrahydrofolate + 0.0030965 Thiamine diphosphate + 0.21107 L-threonine + 0.047202 L-tryptophan + 0.12068 L-tyrosine + 0.025011 Undecaprenyl diphosphate + 0.001806 UDP-D-glucuronate + 0.090832 UTP + 0.35223 L-valine + 0.0030965 Zinc => 0.025011 Peptidoglycan polymer (n-1 subunits) + 40 ADP + 0.0030965 apoprotein + Produced biomass + 0.0030965 Cobinamide + 0.0030965 5,6-Dimethylbenzimidazole + 40 H+ + 39.9969 phosphate + 0.48459 Diphosphate in the cytoplasm. bio1, no gene assigned.